Organism: Homo sapiens
Evidence: text mining, prediction, high-throughput screens or automatic expansion of pathway diagrams; not curated as such by hand

Text-mined or predicted regulation:
- Transcription factors without a cited paper, each regulates transcription of [this gene product]: ESR1, MAX, TCF4 [ENCODE-proximal]

Intercellular roles and location: transmembrane

Target: SLC7A5P1
Identifier: Q8MH63
Protein name: Putative L-type amino acid transporter 1-like protein MLAS